AMP biosynthesis via de novo pathway in Mucilaginibacter terrigena

Class: Purine metabolism. Proteins placed by automatic annotation (unreviewed entries).

Sub-pathway: AMP from IMP
Step 1 of 2: adenylosuccinate synthase (EC 6.3.4.4). Genes: purA (EWM62_04135, A0A4Q5LP29)
  IMP + L-aspartate + GTP = N(6)-(1,2-dicarboxyethyl)-AMP + GDP + phosphate + 2 H(+) [RHEA:15753]
Step 2 of 2: adenylosuccinate lyase (EC 4.3.2.2). Genes: EWM62_02095 (A0A4Q5LRR5)
  (2S)-2-[5-amino-1-(5-phospho-beta-D-ribosyl)imidazole-4-carboxamido]succinate = 5-amino-1-(5-phospho-beta-D-ribosyl)imidazole-4-carboxamide + fumarate [RHEA:23920]
  N(6)-(1,2-dicarboxyethyl)-AMP = fumarate + AMP [RHEA:16853]
